Upstream protein: IGFALS
Organism: Homo sapiens
Modification: phosphorylation
Evidence: text mining, prediction, high-throughput screens or automatic expansion of pathway diagrams; not curated as such by hand; the effect may be indirect
Protein name: Insulin-like growth factor-binding protein complex acid labile subunit

Proteins and sites reported downstream:
SQSTM1: Ser403 [REACH; PMID 32835772]